Organism: Ottowia beijingensis. Proteins placed by automatic annotation (unreviewed entries).

Sub-pathway: CoA from (R)-pantothenate
Step 1 of 5: pantothenate kinase (EC 2.7.1.33). Genes: coaX (H0I39_06605, A0A853IWB8)
  (R)-pantothenate + ATP = (R)-4'-phosphopantothenate + ADP + H(+) [RHEA:16373]
Step 3 of 5: phosphopantothenoylcysteine decarboxylase (EC 4.1.1.36); phosphopantothenate--cysteine ligase (CTP) (EC 6.3.2.5). Genes: coaBC (H0I39_17710, A0A853IX79)
  N-[(R)-4-phosphopantothenoyl]-L-cysteine + H(+) = (R)-4'-phosphopantetheine + CO2 [RHEA:16793]
  (R)-4'-phosphopantothenate + L-cysteine + CTP = N-[(R)-4-phosphopantothenoyl]-L-cysteine + CMP + diphosphate + H(+) [RHEA:19397]
Step 4 of 5: pantetheine-phosphate adenylyltransferase (EC 2.7.7.3). Genes: coaD (H0I39_01675, A0A853IW64)
  (R)-4'-phosphopantetheine + ATP + H(+) = 3'-dephospho-CoA + diphosphate [RHEA:19801]
Step 5 of 5: dephospho-CoA kinase (EC 2.7.1.24). Genes: coaE (H0I39_05925, A0A853IX94)
  3'-dephospho-CoA + ATP = ADP + CoA + H(+) [RHEA:18245]

Pathway: coenzyme A biosynthesis (cofactor biosynthesis) in Ottowia beijingensis.
